# Solute transport > primary active transport > ABC superfamily

Organism: Beta vulgaris subsp. vulgaris
Source: MapMan bin assignment (MapMan store resource 534)

Solute transport > primary active transport > ABC superfamily > ABC1 family (40):
- bv5_116040_ksnk
- bv7_165990_zitp
- bv_003010_twck
- bv8_197460_sifu
- bv2_037180_ecra
- bv2_040880_qptm
- bv1_020690_xtxt
- bv7_159340_dhaj
- bv2_036070_guxr
- bv5_106640_gxrk
- bv5_123850_xjpt
- bv6_129810_toif
- bv3_052680_rsmn
- bv_012190_ugca
- bv8_187450_fcak
- bv8_197930_mcjc
- bv6_147770_zgmg
- bv_005350_rfnt
- bv5_116050_patw
- bv9_217640_qmpa
- bv9_220080_zyoj
- bv6_153720_yppe
- bv_002890_kwui
- bv5_099610_gysm
- bv6_151560_tgpf
- bv9_223000_jfik
- bv3_052720_ghoj
- bv6_148230_nsuc
- bv7_161500_wxtj
- bv5_116010_ecar
- bv7_164780_mzaw
- bv6_155350_jetw
- bv9_220100_ioks
- bv3_052670_hiwj
- bv2_046570_sjfj
- bv3_052700_pueq
- bv7_164770_ghhf
- bv5_099530_dtfi
- bv1_017090_axnd
- bv3_066620_jqso

Solute transport > primary active transport > ABC superfamily > ABC2 family (37):
- bv1_001120_gjid
- bv1_010980_ftdh
- bv1_015960_iztr
- bv2_036040_gisw
- bv2_036890_twcg
- bv2_043420_qkgm
- bv2_043550_pccg
- bv3_053040_ipzk
- bv3_061630_xsuc
- bv4_073090_fahs
- bv4_079630_zacs
- bv4_086120_cwuk
- bv4_087460_xcgy
- bv4_090810_wpsj
- bv5_101360_wyjt
- bv5_102500_ozdh
- bv5_109050_pakw
- bv5_125080_icuw
- bv6_132820_uxzi
- bv6_134800_ifmu
- bv6_142820_wkem
- bv7_159990_gfrk
- bv7_160000_tazi
- bv7_160010_yrsz
- bv7_162080_znip
- bv7_162500_jinz
- bv7_172220_fhnq
- bv8_182370_rzuq
- bv8_188940_zzzp
- bv8_195500_wwcy
- bv8_195550_zfgu
- bv9_205430_jkwh
- bv9_208000_fcya
- bv9_208010_isqd
- bv9_220300_mzaj
- bv9_224870_kgfn
- bv_007860_otox

Identifier: 24.1.3
Parent bin: Solute transport > primary active transport
Child terms with annotated genes: Solute transport > primary active transport > ABC superfamily > ABC1 family (40); Solute transport > primary active transport > ABC superfamily > ABC2 family (37)
